Tryptophan metabolism - Candidatus Westeberhardia cardiocondylae
KEGG pathway wca00380
Organism: Candidatus Westeberhardia cardiocondylae (Prokaryotes > Bacteria > Enterobacteria > Westeberhardia)
Genes are placed on KEGG's reference pathway by orthology. The organism may not use every step.
Only part of this genome's gene assignments is listed here.
Class: Metabolism > Amino acid metabolism

## Reactions
2-Oxoadipate => Glutaryl-CoA. 2-Oxoadipate + CoA + NAD+ <=> Glutaryl-CoA + CO2 + NADH + H+ (R01933, EC 1.2.1.-). Catalysed by dihydrolipoyl dehydrogenase: lpd (WEOB_141).
